Starch and sucrose metabolism in Vibrio natriegens NBRC 15636 = ATCC 14048 = DSM 759
Subsystem of model_violacein_fad (27410/group-assignment-2021-group_1_vibrio_natriegens_2021), a genome-scale metabolic model of Vibrio natriegens NBRC 15636 = ATCC 14048 = DSM 759. It holds 3 reactions and 1 gene.
The model file names no subsystems; reactions are grouped by the subsystem or pathway that their identifiers have in BiGG, VMH, KEGG or MetaCyc, so a group may be only a fragment of its pathway.

1. Beta-glucosidase (BGLA), EC 3.2.1.74
   H2O + Cellobiose -> 2 D-Glucose  (cytosol)
   Genes: WP_020335339.1

2. Maltose 6  phosphate glucosidase (MAL6PG), EC 3.2.1.122
   H2O + Maltose 6'-phosphate -> D-Glucose 6-phosphate + D-Glucose  (cytosol)

3. Maltose phosphorylase (MPL), EC 2.4.1.8
   Maltose + Phosphate -> D-Glucose + Beta D Glucose 1 phosphate  (cytosol)